Mannose degradation

Organism: Theobroma cacao
Source: Plant Reactome R-TCA-1119595; GO: mannose catabolic process (GO:0019309)

Inferred computationally, by protein orthology, from the curated rice pathway; names of forms and residue numbers follow that pathway's proteins.

Part of: Carbohydrate metabolism

Steps in order:

Step 1: Mannokinase
Reaction: Man + ATP → Man6P + ADP
Compartment: cytosol
Enzyme or catalyst: TCM_040795, mannokinase activity (EC 2.7.1.7)
Where:
  Man = D-mannopyranose
  Man6P = D-mannopyranose 6-phosphate(2-)
Leads to: step 2
Leads on, in another pathway, to: Conversion of M6P to M1P (in GDP-mannose metabolism); Conversion of F6P to M6P (in GDP-mannose metabolism)

Step 2: mannose-6-phosphate->fructose-6-phosphate
Reaction: Man6P → Fru(6)P
Compartment: cytosol
Where:
  Fru(6)P = beta-D-fructofuranose 6-phosphate(2-)
Follows, from another pathway: Conversion of G6P to F6P (in Ascorbate biosynthesis)

Genes (1): TCM_040795